# Fructose and mannose metabolism - Thermocoleostomius sinensis
KEGG pathway tsin00051
Organism: Thermocoleostomius sinensis (Prokaryotes > Bacteria > Cyanobacteriota > Thermocoleostomius)
The steps and any description are KEGG's general ones. This genome's genes are matched to them by orthology.
Class: Metabolism > Carbohydrate metabolism

GDP-Man biosynthesis, Fru-6P => GDP-Man (module M01000, complete in this genome)
1. D-Fructose 6-phosphate <=> D-Mannose 6-phosphate. D-Mannose 6-phosphate <=> D-Fructose 6-phosphate (R00772, EC 5.3.1.8). Catalysed by mannose-6-phosphate isomerase: OXH18_18135.
2. D-Mannose 6-phosphate <=> D-Mannose 1-phosphate (R01818, EC 5.4.2.8). Catalysed by mannose-1-phosphate guanylyltransferase / phosphomannomutase: OXH18_23560.
3. D-Mannose 1-phosphate => GDP-mannose. GTP + D-Mannose 1-phosphate <=> Diphosphate + GDP-mannose (R00885, EC 2.7.7.13). Catalysed by mannose-1-phosphate guanylyltransferase: OXH18_16620; mannose-1-phosphate guanylyltransferase: OXH18_20430; mannose-1-phosphate guanylyltransferase / phosphomannomutase: OXH18_23560.

GDP-L-Fuc biosynthesis, GDP-Man => GDP-L-Fuc (module M01016, complete in this genome)
1. GDP-mannose => GDP-4-dehydro-6-deoxy-D-mannose. GDP-mannose <=> GDP-4-dehydro-6-deoxy-D-mannose + H2O (R00888, EC 4.2.1.47). Catalysed by GDPmannose 4,6-dehydratase: gmd (OXH18_17550), OXH18_23865.
2. GDP-4-dehydro-6-deoxy-D-mannose => GDP-L-fucose. GDP-L-fucose + NADP+ <=> GDP-4-dehydro-6-deoxy-D-mannose + NADPH + H+ (R05692, EC 1.1.1.271). Catalysed by GDP-L-fucose synthase: OXH18_17545.

Further reactions
- D-Fructose => D-Fructose 6-phosphate. ATP + D-Fructose <=> ADP + D-Fructose 6-phosphate (R00760, EC 2.7.1.4). Catalysed by fructokinase: OXH18_01995.
- D-Fructose 6-phosphate => D-Fructose 1,6-bisphosphate. ATP + D-Fructose 6-phosphate <=> ADP + D-Fructose 1,6-bisphosphate (R00756, EC 2.7.1.11). Catalysed by ATP-dependent phosphofructokinase / diphosphate-dependent phosphofructokinase: OXH18_01535.
- D-Fructose 1,6-bisphosphate => D-Fructose 6-phosphate. D-Fructose 1,6-bisphosphate + H2O <=> D-Fructose 6-phosphate + Orthophosphate (R00762, EC 3.1.3.11). Catalysed by fructose-1,6-bisphosphatase I: fbp (OXH18_01530); fructose-1,6-bisphosphatase II / sedoheptulose-1,7-bisphosphatase: glpX (OXH18_12310).
- D-Fructose 6-phosphate <=> D-Fructose 1,6-bisphosphate. Diphosphate + D-Fructose 6-phosphate <=> Orthophosphate + D-Fructose 1,6-bisphosphate (R00764, EC 2.7.1.90). Catalysed by ATP-dependent phosphofructokinase / diphosphate-dependent phosphofructokinase: OXH18_01535.
- D-Fructose 1,6-bisphosphate <=> D-Glyceraldehyde 3-phosphate. D-Fructose 1,6-bisphosphate <=> Glycerone phosphate + D-Glyceraldehyde 3-phosphate (R01068, EC 4.1.2.13). Catalysed by fructose-bisphosphate aldolase, class II: fba (OXH18_09005); fructose-bisphosphate aldolase, class I: OXH18_17425.
- D-Glyceraldehyde 3-phosphate <=> Glycerone phosphate (R01015, EC 5.3.1.1). Catalysed by triosephosphate isomerase (TIM): tpiA (OXH18_06475).
- D-Fructose 1-phosphate <=> Glycerone phosphate + D-Glyceraldehyde (R02568, EC 4.1.2.13). Catalysed by fructose-bisphosphate aldolase, class II: fba; fructose-bisphosphate aldolase, class I: OXH18_17425.
- D-Fructose 1-phosphate => D-Fructose 1,6-bisphosphate. ATP + D-Fructose 1-phosphate <=> ADP + D-Fructose 1,6-bisphosphate (R13203, EC 2.7.1.56). Catalysed by 1-phosphofructokinase: pfkB (OXH18_01575).
- D-Fructose => D-Fructose 1-phosphate. Protein N(pi)-phospho-L-histidine + D-Fructose <=> Protein histidine + D-Fructose 1-phosphate (R03232, EC 2.7.1.202). Catalysed by fructose PTS system EIIBC or EIIC component: OXH18_01580.
- D-Sorbitol <=> D-Fructose. D-Sorbitol + NAD+ <=> D-Fructose + NADH + H+ (R00875, EC 1.1.1.14). Catalysed by L-iditol 2-dehydrogenase: OXH18_16360, OXH18_19040.

Modules complete in this genome
- GDP-L-Fuc biosynthesis, GDP-Man => GDP-L-Fuc (M01016)
- GDP-Man biosynthesis, Fru-6P => GDP-Man (M01000)
